EMBL GEMs Lysinimicrobium mangrovi NBRC 105856: Xylan Metabolism
Organism: Lysinimicrobium mangrovi NBRC 105856
4 reactions and 2 genes.
The model file names no subsystems; reactions are grouped by the subsystem or pathway that their identifiers have in BiGG, VMH, KEGG or MetaCyc, so a group may be only a fragment of its pathway.

- H2O + Xylan (4 backbone units, 1 glcur side chain) <-> D-Glucuronate + Xylotetraose in the cytosol. Alpha-glucuronidase, de-branching xylan, no gene assigned.
- 3 H2O + Xylotetraose <-> 4 D-Xylose in the cytosol. Exo-xylosidase, encoded by WP_042213294.1 or WP_052405981.1.
- 2 H2O + Xylotriose <-> 3 D-Xylose in the cytosol. Exo-xylosidase, encoded by WP_042213294.1 or WP_052405981.1.
- H2O + Xylobiose <-> 2 D-Xylose in the cytosol. Exo-xylosidase, encoded by WP_042213294.1 or WP_052405981.1.

Genes: WP_042213294.1, WP_052405981.1